Organism: Thermomonas haemolytica. Proteins placed by automatic annotation (unreviewed entries).

Sub-pathway: XMP from IMP
Step 1 of 1: IMP dehydrogenase (EC 1.1.1.205). Genes: guaB (EDC34_10199, A0A4R3NEU4)
  IMP + NAD(+) + H2O = XMP + NADH + H(+) [RHEA:11708]

Pathway: XMP biosynthesis via de novo pathway (purine metabolism) in Thermomonas haemolytica.
